NAD(+) biosynthesis in Mycoplasmopsis phocirhinis

Class: Cofactor biosynthesis. Proteins placed by automatic annotation (unreviewed entries).

Sub-pathway: deamido-NAD(+) from nicotinate D-ribonucleotide
Step 1 of 1: nicotinate-nucleotide adenylyltransferase (EC 2.7.7.18); bis(5'-nucleosyl)-tetraphosphatase (symmetrical) (EC 3.6.1.41). Genes: nadD (EG856_01455, A0A4P6MM80)
  nicotinate beta-D-ribonucleotide + ATP + H(+) = deamido-NAD(+) + diphosphate [RHEA:22860]
  P(1),P(4)-bis(5'-adenosyl) tetraphosphate + H2O = 2 ADP + 2 H(+) [RHEA:24252]

Sub-pathway: NAD(+) from deamido-NAD(+) (ammonia route)
Step 1 of 1: NAD(+) synthase (EC 6.3.1.5). Genes: nadE (EG856_00215, A0A4V0ZAD9)
  deamido-NAD(+) + NH4(+) + ATP = AMP + diphosphate + NAD(+) + H(+) [RHEA:21188]
